# RNA biosynthesis > RNA polymerase II-dependent transcription > RNA polymerase-II phosphorylation/dephosphorylation > group-II phosphatase

Organism: Calamus simplicifolius
Source: MapMan bin assignment (PLAZA 5.0)

Genes assigned to this bin (2):
- CALSI_Maker00004887
- CALSI_Maker00039887

Identifier: 15.3.2.3
Parent bin: RNA biosynthesis > RNA polymerase II-dependent transcription > RNA polymerase-II phosphorylation/dephosphorylation
